EMBL GEMs Thermus arciformis CGMCC 1 6992: Oxidative Phosphorylation
Organism: Thermus arciformis CGMCC 1 6992
12 reactions and 18 genes.
The model file names no subsystems; reactions are grouped by the subsystem or pathway that their identifiers have in BiGG, VMH, KEGG or MetaCyc, so a group may be only a fragment of its pathway.

- ATP [cytosol] + H2O [cytosol] + Calcium [extracellular space] => ADP [cytosol] + Calcium [cytosol] + H+ [cytosol] + Phosphate [cytosol]. Calcium transport via ABC system (EC 3.6.3.8), encoded by WP_093006199.1.
- 2 H+ [cytosol] + 0.5 O2 [cytosol] + Ubiquinol-8 [cytosol] => H2O [cytosol] + Ubiquinone-8 [cytosol] + 2 H+ [periplasm]. Cytochrome oxidase bd (ubiquinol-8: 2 protons) (periplasm), no gene assigned.
- Ubiquinone-8 [cytosol] + D-Glucose [periplasm] + H2O [periplasm] => Ubiquinol-8 [cytosol] + D-Gluconate [periplasm] + H+ [periplasm]. Glucose dehydrogenase (ubiquinone-8 as acceptor) (periplasm), encoded by WP_093005672.1.
- L-Lactate + Ubiquinone-8 => Pyruvate + Ubiquinol-8 in the cytosol. L-Lactate dehydrogenase (ubiquinone) (EC 1.1.2.3), encoded by WP_093007157.1 or (WP_093006403.1 and WP_093006405.1 and WP_093006420.1).
- L-Lactate + Menaquinone 8 => Menaquinol 8 + Pyruvate in the cytosol. L-Lactate dehydrogenase (menaquinone) (EC 1.1.2.3), encoded by WP_093007157.1 or (WP_093006403.1 and WP_093006405.1 and WP_093006420.1).
- H+ + Menaquinone 8 + NADH => Menaquinol 8 + NAD+ in the cytosol. NADH dehydrogenase (menaquinone-8 & 0 protons), encoded by WP_093007607.1.
- H+ + NADH + Ubiquinone-8 => NAD+ + Ubiquinol-8 in the cytosol. NADH dehydrogenase (ubiquinone-8 ), encoded by WP_093004882.1 or WP_093007607.1.
- 2-Demethylmenaquinone 8 + H+ + NADH => 2-Demethylmenaquinol 8 + NAD+ in the cytosol. NADH dehydrogenase (demethylmenaquinone-8 & 0 protons), encoded by WP_093007607.1.
- H+ + NADPH + Ubiquinone-8 => NADP+ + Ubiquinol-8 in the cytosol. NADPH Quinone Reductase (Ubiquinone-8), encoded by WP_093005108.1.
- NAD+ + NADPH => NADH + NADP+ in the cytosol. NAD transhydrogenase (EC 1.6.1.3), encoded by WP_008630585.1 and WP_093007135.1 and WP_093007137.1.
- H+ + NADPH + Ubiquinone => NADP+ + Ubiquinol in the cytosol. QRr, encoded by WP_093006042.1.
- H+ + NADPH + Oxidized thioredoxin => NADP+ + Reduced thioredoxin in the cytosol. Thioredoxin reductase (NADPH) (EC 1.8.1.9), encoded by WP_093005203.1 or WP_093005562.1 or WP_093006044.1 or WP_093006554.1 or WP_093008373.1.